Nicotinate and nicotinamide metabolism in Thermogladius calderae 1633
Subsystem of KBase model GCF_000264495.1, a genome-scale metabolic model of Thermogladius calderae 1633. It holds 9 reactions and 8 genes.
The model file names no subsystems; reactions are grouped by the subsystem or pathway that their identifiers have in BiGG, VMH, KEGG or MetaCyc, so a group may be only a fragment of its pathway.

reaction | equation | compartment | EC | gene rule | PMID
rxn01646_c0: N-Ribosylnicotinamide:orthophosphate ribosyltransferase | Phosphate + N-Ribosylnicotinamide <-> H+ + Nicotinamide + Ribose 1-phosphate | cytosol | 2.4.2.1 | TCELL_RS05985 and TCELL_RS06765 | -
rxn01647_c0: Nicotinate D-ribonucleoside:orthophosphate ribosyltransferase | Phosphate + Nicotinate D-ribonucleoside <-> H+ + Niacin + Ribose 1-phosphate | cytosol | 2.4.2.1 | TCELL_RS05985 and TCELL_RS06765 | -
rxn01265_c0: Nicotinate D-ribonucleotide:diphosphate phosphoribosyltransferase | PPi + Nicotinate ribonucleotide <-> PRPP + Niacin | cytosol | 2.4.2.11 | TCELL_RS03755 | -
rxn02402_c0: Nicotinate-nucleotide:pyrophosphate phosphoribosyltransferase (carboxylating) | H+ + PRPP + Quinolinate -> CO2 + PPi + Nicotinate ribonucleotide | cytosol | 2.4.2.19 | - | -
rxn02154_c0: Deamino-NAD+ nucleotidohydrolase | AMP + 2 H+ + Nicotinate ribonucleotide -> H2O + Deamido-NAD | cytosol | 3.6.1.22, 3.6.1.9 | - | -
rxn00138_c0: deamido-NAD+:ammonia ligase (AMP-forming) | ATP + NH3 + Deamido-NAD -> NAD + PPi + AMP + 2 H+ | cytosol | 6.3.1.5, 6.3.5.1 | TCELL_RS00065 | -
rxn00105_c0: ATP:nicotinamide-nucleotide adenylyltransferase | ATP + Nicotinamide ribonucleotide <-> NAD + PPi | cytosol | 2.7.7.1, 2.7.7.18 | TCELL_RS04000 and TCELL_RS01140 and TCELL_RS06820 | -
rxn00077_c0: ATP:NAD+ 2'-phosphotransferase | ATP + NAD <-> NADP + ADP + H+ | cytosol | 2.7.1.23 | TCELL_RS02985 | -
rxn02988_c0: glycerone phosphate:iminosuccinate alkyltransferase (cyclizing) | Glycerone-phosphate + Iminoaspartate -> 2 H2O + Phosphate + Quinolinate | cytosol | 2.5.1.72 | - | -